One subsystem of EMBL GEMs Enterovibrio nigricans DSM 22720, a genome-scale metabolic model of Enterovibrio nigricans DSM 22720: 6 reactions and 4 genes.
The model file names no subsystems; reactions are grouped by the subsystem or pathway that their identifiers have in BiGG, VMH, KEGG or MetaCyc, so a group may be only a fragment of its pathway.

- L-Lysine + O2 → CO2 + H+ + H2O + 5-Aminopentanamide in the cytosol. Lysine oxygenase (EC 1.13.12.2), no gene assigned.
- H2O + 5-Aminopentanamide → 5-Aminopentanoate + Ammonia in the cytosol. APENTAMAH (EC 3.5.1.30), no gene assigned.
- 2-Oxoglutarate + 5-Aminopentanoate ⇌ L-Glutamate + 5-Oxopentanoate in the cytosol. 5-aminopentanoate:2-oxoglutarate aminotransferase (EC 2.6.1.48), encoded by WP_078753719.1.
- H2O + NAD+ + 5-Oxopentanoate → 2 H+ + NADH + Glutarate in the cytosol. Glutarate-semialdehyde:NAD+ oxidoreductase (EC 1.2.1.20), encoded by WP_067420003.1 or WP_078753718.1.
- ATP + CoA + Glutarate → ADP + Phosphate + Glutaryl-CoA in the cytosol. Glutaryl-CoA synthetase (EC 6.2.1.6), encoded by WP_078753341.1.
- FAD + H+ + Glutaryl-CoA → Crotonoyl-CoA + CO2 + FADH2 in the cytosol. Glutaryl-CoA dehydrogenase (citosol) (EC 1.3.99.7), no gene assigned.

Genes: WP_078753719.1, WP_078753341.1, WP_067420003.1, WP_078753718.1

Subsystem: Lysine metabolism